Pathway: Riboflavin metabolism - Corynebacterium pseudotuberculosis Ft_2193/67
KEGG pathway cpsf00740
Organism: Corynebacterium pseudotuberculosis Ft_2193/67 (Prokaryotes > Bacteria > Actinomycetota > Corynebacterium)
The steps and any description are KEGG's general ones. This genome's genes are matched to them by orthology.
Class: Metabolism > Metabolism of cofactors and vitamins

[Riboflavin biosynthesis, plants and bacteria, GTP => riboflavin/FMN/FAD (module M00125, partly present)]
1) GTP => 2,5-Diamino-6-(5-phospho-D-ribosylamino)pyrimidin-4(3H)-one. GTP + 4 H2O <=> Formate + 2,5-Diamino-6-(5-phospho-D-ribosylamino)pyrimidin-4(3H)-one + 2 Orthophosphate (R00425, EC 3.5.4.25). Catalysed by 3,4-dihydroxy 2-butanone 4-phosphate synthase / GTP cyclohydrolase II: CPTC_01678.
2) 2,5-Diamino-6-(5-phospho-D-ribosylamino)pyrimidin-4(3H)-one => 5-Amino-6-(5'-phosphoribosylamino)uracil. 2,5-Diamino-6-(5-phospho-D-ribosylamino)pyrimidin-4(3H)-one + H2O <=> 5-Amino-6-(5'-phosphoribosylamino)uracil + Ammonia (R03459, EC 3.5.4.26). Catalysed by diaminohydroxyphosphoribosylaminopyrimidine deaminase / 5-amino-6-(5-phosphoribosylamino)uracil reductase: CPTC_01680.
3) 5-Amino-6-(5'-phosphoribosylamino)uracil => 5-Amino-6-(5'-phospho-D-ribitylamino)uracil. 5-Amino-6-(5'-phospho-D-ribitylamino)uracil + NADP+ <=> 5-Amino-6-(5'-phosphoribosylamino)uracil + NADPH + H+ (R03458, EC 1.1.1.193). Catalysed by diaminohydroxyphosphoribosylaminopyrimidine deaminase / 5-amino-6-(5-phosphoribosylamino)uracil reductase: CPTC_01680.
4) 5-Amino-6-(5'-phospho-D-ribitylamino)uracil => 5-Amino-6-(1-D-ribitylamino)uracil. Reaction R07280. No gene is listed for this step.
5) New starting compound: D-Ribulose 5-phosphate => L-3,4-Dihydroxybutan-2-one 4-phosphate. D-Ribulose 5-phosphate <=> L-3,4-Dihydroxybutan-2-one 4-phosphate + Formate (R07281, EC 4.1.99.12). Catalysed by 3,4-dihydroxy 2-butanone 4-phosphate synthase / GTP cyclohydrolase II: CPTC_01678.
6) 5-Amino-6-(1-D-ribitylamino)uracil + L-3,4-Dihydroxybutan-2-one 4-phosphate => 6,7-Dimethyl-8-(D-ribityl)lumazine. 5-Amino-6-(1-D-ribitylamino)uracil + L-3,4-Dihydroxybutan-2-one 4-phosphate <=> 6,7-Dimethyl-8-(D-ribityl)lumazine + 2 H2O + Orthophosphate (R04457, EC 2.5.1.78). Catalysed by 6,7-dimethyl-8-ribityllumazine synthase: CPTC_01677.
7) 6,7-Dimethyl-8-(D-ribityl)lumazine => Riboflavin. 2 6,7-Dimethyl-8-(D-ribityl)lumazine <=> Riboflavin + 5-Amino-6-(1-D-ribitylamino)uracil (R00066, EC 2.5.1.9). Catalysed by riboflavin synthase: CPTC_01679.
8) Riboflavin => FMN. ATP + Riboflavin <=> ADP + FMN (R00549, EC 2.7.1.26). Catalysed by riboflavin kinase / FMN adenylyltransferase: CPTC_01844.
9) FMN => FAD. ATP + FMN <=> Diphosphate + FAD (R00161, EC 2.7.7.2). Catalysed by riboflavin kinase / FMN adenylyltransferase: CPTC_01844.

[Further reactions]
- FMN => Reduced FMN. Reduced FMN + NAD+ <=> FMN + NADH + H+ (R05705, EC 1.5.1.39). Catalysed by FMN reductase [NAD(P)H]: CPTC_00598.
- FMN => Reduced FMN. Reduced FMN + NADP+ <=> FMN + NADPH + H+ (R05706, EC 1.5.1.38, 1.5.1.39). Catalysed by FMN reductase: CPTC_01721, CPTC_01808; FMN reductase [NAD(P)H]: CPTC_00598.
